Organism: Saccharobesus litoralis CCB-QB4, genome GCF_003063625.1 (Gammaproteobacteria); 14 of 15 orthologous groups of one pathway present.

- AccA, Acetyl-CoA carboxylase alpha subunit (COG0825; EC 6.4.1.2): C2869_RS17690 (WP_108604201.1, 318 aa)
  hydrogencarbonate + acetyl-CoA + ATP = malonyl-CoA + ADP + phosphate + H(+)
- AccB, Biotin carboxyl carrier protein (COG0511): C2869_RS04445 (WP_108604960.1, 151 aa), C2869_RS17155 (WP_108604112.1, 595 aa)
- AccC, Biotin carboxylase (COG0439; EC 6.3.4.14): C2869_RS04450 (WP_108601808.1, 448 aa), C2869_RS09495 (WP_108602711.1, 371 aa)
  N(6)-biotinyl-L-lysyl-[protein] + hydrogencarbonate + ATP = N(6)-carboxybiotinyl-L-lysyl-[protein] + ADP + phosphate + H(+)
- AccD, Acetyl-CoA carboxylase beta subunit (COG0777; EC 6.4.1.2): C2869_RS13850 (WP_108603502.1, 288 aa)
  hydrogencarbonate + acetyl-CoA + ATP = malonyl-CoA + ADP + phosphate + H(+)
- FabD, Malonyl CoA-acyl carrier protein transacylase (COG0331; EC 2.3.1.39): C2869_RS04255 (WP_108601772.1, 638 aa), C2869_RS05695 (WP_108602037.1, 311 aa)
  holo-[ACP] + malonyl-CoA = malonyl-[ACP] + CoA
- FabH, 3-oxoacyl-[acyl-carrier-protein] synthase III (COG0332; EC 2.3.1.41;EC 2.3.1.180): C2869_RS05690 (WP_108602036.1, 319 aa)
  a fatty acyl-[ACP] + malonyl-[ACP] + H(+) = a 3-oxoacyl-[ACP] + holo-[ACP] + CO2; malonyl-[ACP] + acetyl-CoA + H(+) = 3-oxobutanoyl-[ACP] + CO2 + CoA
- FabG, 3-oxoacyl-[acyl-carrier-protein] reductase (COG1028; EC 1.1.1.100): C2869_RS00165 (WP_108601028.1, 251 aa), C2869_RS00380 (WP_108601067.1, 246 aa), C2869_RS00865 (WP_108601158.1, 254 aa), C2869_RS01740 (WP_108601321.1, 231 aa), C2869_RS03615 (WP_108601653.1, 259 aa), C2869_RS03620 (WP_108601654.1, 254 aa), C2869_RS03800 (WP_108601688.1, 266 aa), C2869_RS03865 (WP_108601700.1, 729 aa), C2869_RS03890 (WP_199915656.1, 253 aa), C2869_RS04275 (WP_108601776.1, 7380 aa), C2869_RS04280 (WP_108601777.1, 246 aa), C2869_RS05700 (WP_108604975.1, 246 aa), C2869_RS06300 (WP_108602145.1, 730 aa), C2869_RS06405 (WP_108602165.1, 256 aa), C2869_RS07080 (WP_108602283.1, 243 aa), C2869_RS07520 (WP_108602360.1, 257 aa), C2869_RS10595 (WP_108602909.1, 236 aa), C2869_RS13215 (WP_108603388.1, 249 aa), C2869_RS14815 (WP_159084189.1, 294 aa), C2869_RS15750 (WP_108603857.1, 236 aa), C2869_RS17355 (WP_108604144.1, 271 aa), C2869_RS19730 (WP_108604549.1, 244 aa), C2869_RS22145 (WP_108605243.1, 254 aa)
  a (3R)-hydroxyacyl-[ACP] + NADP(+) = a 3-oxoacyl-[ACP] + NADPH + H(+)
- FabA, 3-hydroxymyristoyl/3-hydroxydecanoyl-[acyl carrier protein] dehydratase (COG0764; EC 4.2.1.59): C2869_RS06345 (WP_108602154.1, 161 aa), C2869_RS14785 (WP_108603670.1, 170 aa), C2869_RS17715 (WP_108604206.1, 153 aa)
  a (3R)-hydroxyacyl-[ACP] = a (2E)-enoyl-[ACP] + H2O
- FabB, 3-oxoacyl-[acyl-carrier-protein] synthase (COG0304; EC 2.3.1.41): C2869_RS05710 (WP_108602039.1, 412 aa), C2869_RS17335 (WP_108604141.1, 403 aa)
  a fatty acyl-[ACP] + malonyl-[ACP] + H(+) = a 3-oxoacyl-[ACP] + holo-[ACP] + CO2
- PaaJ, Acetyl-CoA acetyltransferase (COG0183; EC 2.3.1.9): C2869_RS08785 (WP_108602579.1, 387 aa), C2869_RS12230 (WP_108603204.1, 435 aa)
  2 acetyl-CoA = acetoacetyl-CoA + CoA
- FadB, 3-hydroxyacyl-CoA dehydrogenase (COG1250; EC 1.1.1.35): C2869_RS08780 (WP_108602578.1, 716 aa), C2869_RS12235 (WP_108603205.1, 719 aa)
  a (3S)-3-hydroxyacyl-CoA + NAD(+) = a 3-oxoacyl-CoA + NADH + H(+)
- CaiD, Enoyl-CoA hydratase/carnithine racemase (COG1024; EC 4.2.1.17;EC 4.2.1.149): C2869_RS08780 (WP_108602578.1, 716 aa), C2869_RS12235 (WP_108603205.1, 719 aa), C2869_RS17820 (WP_230425568.1, 332 aa)
  (1) a 4-saturated-(3S)-3-hydroxyacyl-CoA = a (3E)-enoyl-CoA + H2O. (2) a (3S)-3-hydroxyacyl-CoA = a (2E)-enoyl-CoA + H2O; (R)-carnitinyl-CoA = crotonobetainyl-CoA + H2O
- CaiA, Acyl-CoA dehydrogenase (COG1960; EC 1.3.99.-): C2869_RS13250 (WP_108603394.1, 774 aa), C2869_RS15415 (WP_108603812.1, 819 aa)
- AcpP, Acyl carrier protein (COG0236): C2869_RS04275 (WP_108601776.1, 7380 aa), C2869_RS04290 (WP_159084029.1, 87 aa), C2869_RS05705 (WP_108602038.1, 78 aa), C2869_RS06585 (WP_108602199.1, 442 aa)
Not found in this genome: FabI (COG0623)

Pathway or system: Fatty acids biosynthesis.
